Target: Znrf4
Organism: Rattus norvegicus (translated from human by orthology)
Evidence: text mining, prediction, high-throughput screens or automatic expansion of pathway diagrams; not curated as such by hand
Identifier: M0R940

Text-mined or predicted regulation:
Transcription factors without a cited paper, each regulates transcription of Znrf4: A0A8I5ZMQ8, Egr1, Fos, Foxa1, Hnf4a, Prdm14, Zfp263 [PAZAR, DoRothEA confidence D]; A0A8I6GBK7, Nfyb, Usf2, Zfp1007l1, Zfp273l-ps1 [ReMap, DoRothEA confidence D]